One subsystem of EMBL GEMs Halobacillus halophilus DSM 2266 type strain DSM 2266, a genome-scale metabolic model of Halobacillus halophilus DSM 2266 type strain DSM 2266: 19 reactions and 22 genes.
The model file names no subsystems; reactions are grouped by the subsystem or pathway that their identifiers have in BiGG, VMH, KEGG or MetaCyc, so a group may be only a fragment of its pathway.

reaction | equation | compartment | EC | gene rule | PMID
Aspartate carbamoyltransferase | L-Aspartate + Carbamoyl phosphate => N-Carbamoyl-L-aspartate + H+ + Phosphate | cytosol | 2.1.3.2 | WP_014643137.1 | -
Dihydroorotase | (S)-Dihydroorotate + H2O <=> N-Carbamoyl-L-aspartate + H+ | cytosol | 3.5.2.3 | WP_014642304.1 or WP_014643138.1 | -
CTP synthase (glutamine) | ATP + L-Glutamine + H2O + UTP => ADP + CTP + L-Glutamate + 2 H+ + Phosphate | cytosol | 6.3.4.2 | WP_014641327.1 or WP_051005609.1 | -
Dihydoorotic acid dehydrogenase  irreversible | (S)-Dihydroorotate + O2 => Hydrogen peroxide + Orotate | cytosol | 1.3.99.11 | WP_014643141.1 and WP_014643142.1 | -
Orotate phosphoribosyltransferase | Orotidine 5'-phosphate + Diphosphate <=> Orotate + 5-Phospho-alpha-D-ribose 1-diphosphate | cytosol | 2.4.2.10 | WP_014643144.1 | -
Glutamine phosphoribosyldiphosphate amidotransferase | L-Glutamine + H2O + 5-Phospho-alpha-D-ribose 1-diphosphate => L-Glutamate + Diphosphate + 5-Phospho-beta-D-ribosylamine | cytosol | 2.4.2.14 | WP_014641871.1 | -
Phosphoribosylglycinamide synthase | ATP + Glycine + 5-Phospho-beta-D-ribosylamine <=> ADP + N1-(5-Phospho-D-ribosyl)glycinamide + H+ + Phosphate | cytosol | 6.3.4.13 | WP_014641875.1 | -
Phosphoribosylglycinamide formyltransferase | 10-Formyltetrahydrofolate + N1-(5-Phospho-D-ribosyl)glycinamide <=> N2-Formyl-N1-(5-phospho-D-ribosyl)glycinamide + H+ + 5,6,7,8-Tetrahydrofolate | cytosol | 2.1.2.2 | WP_014641873.1 | -
Phosphoribosylaminoimidazolecarboxamide formyltransferase | 10-Formyltetrahydrofolate + 5-Amino-1-(5-Phospho-D-ribosyl)imidazole-4-carboxamide <=> 5-Formamido-1-(5-phospho-D-ribosyl)imidazole-4-carboxamide + 5,6,7,8-Tetrahydrofolate | cytosol | 2.1.2.3 | WP_014641874.1 | -
GAR transformylase-T | ATP + Formate + N1-(5-Phospho-D-ribosyl)glycinamide => ADP + N2-Formyl-N1-(5-phospho-D-ribosyl)glycinamide + H+ + Phosphate | cytosol | 2.1.2.- | WP_014642780.1 | -
Orotidine-5'-phosphate decarboxylase | H+ + Orotidine 5'-phosphate => CO2 + UMP | cytosol | 4.1.1.23 | WP_014643143.1 | -
Phosphoribosylaminoimidazolesuccinocarboxamide synthase | 5-amino-1-(5-phospho-D-ribosyl)imidazole-4-carboxylate + L-Aspartate + ATP => (S)-2-[5-Amino-1-(5-phospho-D-ribosyl)imidazole-4-carboxamido]succinate + ADP + H+ + Phosphate | cytosol | 6.3.2.6 | WP_014641867.1 | -
Adenylosuccinate lyase | (S)-2-[5-Amino-1-(5-phospho-D-ribosyl)imidazole-4-carboxamido]succinate <=> 5-Amino-1-(5-Phospho-D-ribosyl)imidazole-4-carboxamide + Fumarate | cytosol | 4.3.2.2 | WP_014641866.1 | -
Adenylsuccinate lyase | N6-(1,2-Dicarboxyethyl)-AMP <=> AMP + Fumarate | cytosol | 4.3.2.2 | WP_014641866.1 | -
Adenylosuccinate synthase | L-Aspartate + GTP + IMP => N6-(1,2-Dicarboxyethyl)-AMP + GDP + 2 H+ + Phosphate | cytosol | 6.3.4.4 | WP_014645342.1 | -
Guanylate kinase  GMPdATP | DATP + GMP <=> DADP + GDP | cytosol | 2.7.4.8 | WP_014643149.1 | -
GMP reductase | GMP + 2 H+ + NADPH => IMP + NADP+ + Ammonium | cytosol | 1.7.1.7 | WP_014643182.1 | -
IMP dehydrogenase | H2O + IMP + NAD+ => H+ + NADH + Xanthosine 5'-phosphate | cytosol | 1.1.1.205 | WP_014641308.1 or WP_014643085.1 | -
GMP synthase | ATP + L-Glutamine + H2O + Xanthosine 5'-phosphate => AMP + L-Glutamate + GMP + 2 H+ + Diphosphate | cytosol | 6.3.5.2 | WP_014641859.1 | -

Genes: WP_014641866.1, WP_014645342.1, WP_014641874.1, WP_014643137.1, WP_014641327.1, WP_051005609.1, WP_014643141.1, WP_014643142.1, WP_014642304.1, WP_014643138.1, WP_014641873.1, WP_014642780.1, WP_014643149.1, WP_014641871.1, WP_014643182.1, WP_014641859.1, WP_014641308.1, WP_014643085.1, WP_014643143.1, WP_014643144.1, WP_014641875.1, WP_014641867.1

Subsystem: Purine and Pyrimidine Biosynthesis